A KEGG organism pathway
Organism: Bacteroides difficilis (Prokaryotes > Bacteria > Bacteroidota > Bacteroides)
The steps and any description are KEGG's general ones. This genome's genes are matched to them by orthology.
Only part of this genome's gene assignments is listed here.

[Genes]
metH (ACNOGP_18100): 5-methyltetrahydrofolate--homocysteine methyltransferase [K00548; EC 2.1.1.13]
glyA (ACNOGP_14170): glycine hydroxymethyltransferase [K00600; EC 2.1.2.1]

Name of this pathway: Folate transport and metabolism - Bacteroides difficilis
KEGG pathway bds04981
Class: Organismal Systems > Digestive system
